Clusters of the STRING functional association network
Organism: Staphylococcus succinus

Mixed, incl. This domain directs oriented DNA translocation and forms a winged helix structure. Mutated proteins with substitutions in the FtsK gamma DNA-recognition helix are impaired in DNA binding., and Putative tRNA binding domain: BU064_11460, BU064_11465, BU064_11470, BU064_11480, BU064_11485
Mixed, incl. Bacterial PH domain, and Tex-like protein N-terminal domain: BU064_12280, BU064_12285, BU064_12290, BU064_13330, BU064_13325, BU064_13320, BU064_13315, rsbW, sigB, GCA_001902315_00090, BU064_13810, BU064_13805
Mixed, incl. Sigma-70 region 3, and Sigma factor PP2C-like phosphatases: BU064_13330, BU064_13325, BU064_13320, BU064_13315, rsbW, sigB
Mixed, incl. Region found in RelA / SpoT proteins, and Nicotinate and nicotinamide metabolism: BU064_06500, BU064_12645, mgtE, BU064_12655, nadK, BU064_12665, BU064_12670, BU064_12675, BU064_04440, BU064_04435, cobB, BU064_08825, ppk, ppx, BU064_07240
Mixed, incl. Gas transport, and RNA pseudouridylate synthase: BU064_12655, BU064_12670, BU064_12675, BU064_04440, BU064_04435
Region found in RelA / SpoT proteins, and C4-dicarboxylate anaerobic carrier: BU064_06500, BU064_12665, BU064_08825, ppk, ppx, BU064_07240
Mixed, incl. rRNA processing, and Arginine and proline metabolism: BU064_05505, BU064_05500, BU064_05495, BU064_05490, BU064_05485, dat, BU064_05475, trmB, BU064_05465, BU064_00385, BU064_00390, spoVG, BU064_09940, BU064_09935, BU064_09930, BU064_09925, rsmA, rnmV, BU064_09910, rsmI, BU064_09895, BU064_09890, BU064_09885, BU064_09880, BU064_09870, BU064_09860, serS, BU064_07705
Mixed, incl. rRNA processing, and Terpenoid metabolic process: spoVG, BU064_09940, BU064_09935, BU064_09930, BU064_09925, rsmA, rnmV, BU064_09910, rsmI, BU064_09895, BU064_09890, BU064_09885, BU064_09880, BU064_09870, BU064_09860
Mixed, incl. Ribonuclease M5 activity, and Terpenoid metabolic process: spoVG, BU064_09940, BU064_09935, BU064_09930, BU064_09925, rsmA, rnmV, BU064_09910
Mixed, incl. O-methyltransferase activity, and GIY-YIG type nucleases (URI domain): rsmI, BU064_09895, BU064_09890, BU064_09885, BU064_09880
Mixed, incl. Steroid metabolic process, and D-Arginine and D-ornithine metabolism: BU064_05505, BU064_05500, BU064_05495, BU064_05490, BU064_05485, dat
Mixed, incl. Helix_turn_helix, mercury resistance, and ADP binding: BU064_03275, BU064_03280, sigA, BU064_03295, BU064_03300, nfo, BU064_03325, BU064_05335, BU064_05345, BU064_00930, BU064_11745
Mixed, incl. ADP binding, and Catabolite repression: BU064_03275, BU064_03280, BU064_03295, BU064_03300, nfo, BU064_03325
Helix_turn_helix, mercury resistance: sigA, BU064_05335, BU064_05345, BU064_00930, BU064_11745
Mixed, incl. Ammonia-lyase activity, and Folic acid-containing compound biosynthetic process: BU064_01320, BU064_03225, BU064_03230, BU064_03235, BU064_03240, BU064_03250, cdd, era, recO, BU064_07585, BU064_07590, BU064_07595, msrA, msrB, BU064_07615, BU064_07620, BU064_07625, BU064_07635, recG, sdaAA, sdaAB, BU064_05810, BU064_05815, dsdA
Mixed, incl. Ammonia-lyase activity, and Folic acid-containing compound biosynthetic process: BU064_01320, BU064_07585, BU064_07590, BU064_07595, msrA, msrB, BU064_07615, BU064_07620, BU064_07625, recG, sdaAA, sdaAB, BU064_05810, BU064_05815, dsdA
Oxidoreductase activity, acting on a sulfur group of donors, disulfide as acceptor, and Serine protease: msrA, msrB, BU064_07615, BU064_07620, BU064_07625
Mixed, incl. Ammonia-lyase activity, and Uncharacterised protein, DegV family COG1307: BU064_07595, recG, sdaAA, sdaAB, BU064_05810, BU064_05815, dsdA
Mixed, incl. AAA domain, and Cytidine deamination: BU064_03225, BU064_03230, BU064_03235, BU064_03240, cdd, era, recO
Mostly uncharacterized, incl. CAAX-box protein processing, and Extracellular region: BU064_11135, BU064_11120, BU064_02905, BU064_02945, BU064_02950, BU064_14440, BU064_05725, BU064_05720, BU064_05675, BU064_05670, BU064_05665, BU064_10015, BU064_10020, BU064_10025, BU064_11280, BU064_11255, BU064_05585, BU064_05535, BU064_04500, BU064_04495, BU064_04490, BU064_04485, BU064_11330, BU064_11325, BU064_04995, BU064_11785, BU064_11790, BU064_11795, BU064_10610, BU064_10350, BU064_00570, BU064_00575, BU064_00585, BU064_04790, BU064_08620, BU064_03625, GCA_001902315_01676, BU064_08725, GCA_001902315_01890, BU064_00850, BU064_01945, BU064_08835, BU064_02990, BU064_03115, BU064_03125, BU064_08575, BU064_08580, BU064_08585, BU064_08590, BU064_06845, BU064_05250, BU064_09160, BU064_09165, BU064_09170, BU064_09210
Mostly uncharacterized, incl. CAAX-box protein processing, and Helix_turn_helix multiple antibiotic resistance protein: BU064_11135, BU064_11120, BU064_02905, BU064_05720, BU064_10015, BU064_10020, BU064_10025, BU064_11280, BU064_11255, BU064_05585, BU064_05535, BU064_04500, BU064_04495, BU064_04490, BU064_04485, BU064_11330, BU064_11325, BU064_04995, BU064_11785, BU064_11790, BU064_11795, BU064_10610, BU064_10350, BU064_00570, BU064_00575, BU064_00585, BU064_04790, BU064_08620, BU064_03625, GCA_001902315_01676, BU064_08725, GCA_001902315_01890, BU064_00850, BU064_01945, BU064_08835, BU064_02990, BU064_03115, BU064_03125, BU064_08575, BU064_08580, BU064_08585, BU064_08590, BU064_06845, BU064_05250, BU064_09160, BU064_09165, BU064_09170, BU064_09210
Mostly uncharacterized, incl. Bacterial membrane protein YfhO, and Nucleoside bisphosphate biosynthetic process: BU064_11120, BU064_11280, BU064_11255, BU064_05535, BU064_04500, BU064_04495, BU064_04490, BU064_04485, BU064_11330, BU064_11325, BU064_04995, BU064_00570, BU064_00575, BU064_00585, BU064_04790, BU064_08620, BU064_03625, BU064_08725, GCA_001902315_01890, BU064_00850, BU064_01945, BU064_08835, BU064_03125, BU064_08575, BU064_08580, BU064_08585, BU064_08590, BU064_09160, BU064_09165, BU064_09170, BU064_09210
Mostly uncharacterized, incl. Bacterial membrane protein YfhO, and malonyl-CoA metabolic process: BU064_11120, BU064_11280, BU064_11255, BU064_05535, BU064_04500, BU064_04495, BU064_04490, BU064_04485, BU064_11330, BU064_11325, BU064_04995, BU064_04790, BU064_08620, BU064_03625, BU064_08725, GCA_001902315_01890, BU064_00850, BU064_01945, BU064_08835, BU064_03125, BU064_09160, BU064_09165, BU064_09170, BU064_09210
Mixed, incl. Bacterial membrane protein YfhO, and malonyl-CoA metabolic process: BU064_11120, BU064_11280, BU064_11255, BU064_05535, BU064_11330, BU064_11325, BU064_04995, BU064_04790, BU064_08620, BU064_03625, BU064_08725, GCA_001902315_01890, BU064_00850, BU064_01945, BU064_08835, BU064_03125, BU064_09210
Mixed, incl. malonyl-CoA metabolic process, and Activator: BU064_11120, BU064_11280, BU064_11255, BU064_05535, BU064_04995, BU064_08620, BU064_03625, BU064_08725, GCA_001902315_01890, BU064_01945, BU064_08835, BU064_09210
Mixed, incl. CAP-associated N-terminal, and Putative zincin peptidase: BU064_11120, BU064_11280, BU064_11255, BU064_04995, BU064_01945, BU064_09210
Bacterial membrane protein YfhO, and Glycosyl transferase family 2: BU064_11330, BU064_11325, BU064_04790, BU064_00850, BU064_03125
Mixed, incl. CAAX-box protein processing, and Amidase activity: BU064_11135, BU064_02905, BU064_05720, BU064_10015, BU064_10020, BU064_10025, BU064_05585, BU064_11785, BU064_11790, BU064_11795, BU064_10610, BU064_10350, GCA_001902315_01676, BU064_02990, BU064_03115, BU064_06845, BU064_05250
CAAX-box protein processing, and Amidase activity: BU064_05585, BU064_11785, BU064_02990, BU064_03115, BU064_06845, BU064_05250
Mixed, incl. ComK protein, and Acyltransferase family: BU064_11135, BU064_05720, BU064_11790, BU064_11795, BU064_10610
Mixed, incl. Cell wall organization or biogenesis, and Hydroxyacylglutathione hydrolase activity: coaW, GCA_001902315_00031, BU064_10160, rpoE, BU064_12330, BU064_12335, BU064_12340, BU064_11300, BU064_11295, BU064_11290, GCA_001902315_00312, GCA_001902315_00313, BU064_01395, BU064_01390, GCA_001902315_00569, BU064_13400, BU064_13405, BU064_13410, BU064_13415, BU064_10490, BU064_09710, BU064_09715, BU064_04225, BU064_11535, BU064_11540, BU064_13475, GCA_001902315_01099, BU064_08940, BU064_08945, BU064_08985, BU064_08990, BU064_00490, BU064_00495, BU064_04850, BU064_08665, BU064_08660, BU064_08655, BU064_08650, BU064_08645, GCA_001902315_01537, BU064_01870, BU064_10765, BU064_03160, BU064_05170, BU064_07450, BU064_09180
Mixed, incl. Cell wall organization or biogenesis, and Hydroxyacylglutathione hydrolase activity: coaW, GCA_001902315_00031, BU064_10160, rpoE, BU064_12330, BU064_12335, BU064_12340, BU064_11300, BU064_11295, BU064_11290, GCA_001902315_00312, GCA_001902315_00313, BU064_01395, BU064_01390, GCA_001902315_00569, BU064_13400, BU064_13405, BU064_13410, BU064_13415, BU064_10490, BU064_09710, BU064_09715, BU064_04225, BU064_08940, BU064_08945, BU064_08985, BU064_08990, BU064_04850, BU064_08665, BU064_08660, BU064_08655, BU064_08650, BU064_08645, GCA_001902315_01537, BU064_01870, BU064_10765, BU064_03160, BU064_05170, BU064_07450, BU064_09180
Mixed, incl. Aminoacyltransferase activity, and Lipoteichoic acid metabolic process: coaW, GCA_001902315_00031, BU064_10160, rpoE, BU064_12330, BU064_12335, BU064_12340, BU064_11300, BU064_11295, BU064_11290, GCA_001902315_00312, GCA_001902315_00313, BU064_01395, BU064_01390, GCA_001902315_00569, BU064_09710, BU064_09715, BU064_04225, BU064_08985, BU064_08990, BU064_04850, BU064_08665, BU064_08660, BU064_08655, BU064_08650, BU064_08645, BU064_01870, BU064_10765, BU064_03160, BU064_05170, BU064_07450, BU064_09180
Mixed, incl. Aminoacyltransferase activity, and Lipoteichoic acid metabolic process: coaW, GCA_001902315_00031, BU064_10160, rpoE, GCA_001902315_00312, GCA_001902315_00313, BU064_01395, BU064_01390, GCA_001902315_00569, BU064_09710, BU064_09715, BU064_04225, BU064_08985, BU064_08990, BU064_04850, BU064_08665, BU064_08660, BU064_08655, BU064_08650, BU064_08645, BU064_01870, BU064_10765, BU064_03160, BU064_05170, BU064_07450, BU064_09180
Structural constituent of ribosome: rpsD, rpsN, rpsR, rpsJ, rplP, rpsI
Mixed, incl. Aminoacyltransferase activity, and CHAP domain: GCA_001902315_00312, GCA_001902315_00313, BU064_01395, BU064_01390, GCA_001902315_00569, BU064_09710, BU064_09715, BU064_04225, BU064_08665, BU064_08660, BU064_08655, BU064_08650, BU064_08645, BU064_01870, BU064_10765, BU064_03160, BU064_05170, BU064_07450, BU064_09180
Aminoacyltransferase activity, and CHAP domain: BU064_01395, BU064_01390, GCA_001902315_00569, BU064_09710, BU064_09715, BU064_04225, BU064_01870, BU064_10765, BU064_03160, BU064_05170, BU064_09180
FemAB family, and CHAP domain: BU064_09710, BU064_09715, BU064_04225, BU064_05170, BU064_09180
Mixed, incl. Protein of unknown function (DUF402), and Uncharacterised MFS-type transporter YbfB: BU064_08665, BU064_08660, BU064_08655, BU064_08650, BU064_08645
Mixed, incl. Control of competence regulator ComK, YlbF/YmcA, and AAA domain: BU064_12330, BU064_12335, BU064_12340, BU064_11300, BU064_11295, BU064_11290
